Organism: Escherichia coli CFT073. Proteins placed by automatic annotation (unreviewed entries).

Sub-pathway: D-glycerate from galactarate
Step 1 of 3: galactarate dehydratase (EC 4.2.1.42). Genes: yhaG (c3883, A0A0H2VBE4)
  galactarate = 5-dehydro-4-deoxy-D-glucarate + H2O [RHEA:16005]

Pathway: galactarate degradation (carbohydrate acid metabolism) in Escherichia coli CFT073.
